One subsystem of EMBL GEMs Microtetraspora malaysiensis NBRC 100735, a genome-scale metabolic model of Microtetraspora malaysiensis NBRC 100735: 5 reactions and 8 genes.
The model file names no subsystems; reactions are grouped by the subsystem or pathway that their identifiers have in BiGG, VMH, KEGG or MetaCyc, so a group may be only a fragment of its pathway.

reaction | equation | compartment | EC | gene rule | PMID
BMNMSHS | Mycothiol (reduced) + Bimane -> 2 H+ + Bimane conjugated mycothiol (mtb) | cytosol | - | - | -
Cys-1D-myo-inositol 2-deoxy-D-glucopyranoside synthase | ATP + L-Cysteine + 1D-myo-inositol 2-deoxy-D-glucopyranoside -> AMP + 2 H+ + Diphosphate + Cys-1D-myo-inositol 2-deoxy-D-glucopyranoside | cytosol | - | WP_084258818.1 | -
CYTBD2 | 2 H+ [cytosol] + Menaquinol 8 [cytosol] + 0.5 O2 [cytosol] -> H2O [cytosol] + Menaquinone 8 [cytosol] + 2 H+ [extracellular space] | several | - | WP_067132361.1 and WP_067143757.1 and WP_067144203.1 and WP_067144205.1 | -
Peroxidase (multiple substrates) | Hydrogen peroxide + Methanol -> Formaldehyde + 2 H2O | cytosol | 1.11.1.7 | WP_067135150.1 | -
Aldehyde dehydrogenase  formaldehyde  NAD | Formaldehyde + H2O + NAD+ -> Formate + 2 H+ + NADH | cytosol | 1.2.1.46 | WP_067129524.1 or WP_067142642.1 | -

Subsystem: Redox Metabolism